EMBL GEMs Azoarcus olearius DQS4: Amino acids and related molecules
Organism: Azoarcus olearius DQS4
3 reactions and 2 genes.
The model file names no subsystems; reactions are grouped by the subsystem or pathway that their identifiers have in BiGG, VMH, KEGG or MetaCyc, so a group may be only a fragment of its pathway.

1. Acetylornithine deacetylase (ACODA_1), EC 3.5.1.14, 3.5.1.16
   N2-Acetyl-L-ornithine + H2O => Acetate + L Ornithine  (cytosol)

2. Ornithine transaminase (ORNTA_1), EC 2.6.1.13
   2-Oxoglutarate + L Ornithine => L-Glutamate + L-Glutamate 5-semialdehyde  (cytosol)
   Genes: WP_065339509.1

3. Histidinol phosphate transaminase (HSTPTr), EC 2.6.1.9
   L-Glutamate + 3-(Imidazol-4-yl)-2-oxopropyl phosphate => 2-Oxoglutarate + H+ + L-Histidinol phosphate  (cytosol)
   Genes: WP_011764803.1

Genes: WP_011764803.1, WP_065339509.1